# Sevir.1G250500 targets

Organism: Setaria viridis
Source: PlantRegMap
Method: promoter scan with the factor's binding motif, no further support

Genes with the motif in their promoter (410):
Sevir.8G145500, Sevir.5G109700, Sevir.6G187800, Sevir.1G131500, Sevir.7G308700, Sevir.9G029500, Sevir.4G300400, Sevir.8G107800, Sevir.9G548500, Sevir.3G084100, Sevir.3G117900, Sevir.9G222700, Sevir.3G046900, Sevir.3G059800, Sevir.8G037800, Sevir.6G047900, Sevir.9G243100, Sevir.9G383700, Sevir.8G113500, Sevir.9G500900, Sevir.2G268800, Sevir.5G214000, Sevir.7G171200, Sevir.9G501800, Sevir.3G395700,
Sevir.6G146000, Sevir.5G066800, Sevir.1G341100, Sevir.8G248400, Sevir.9G219700, Sevir.3G212900, Sevir.9G006700, Sevir.9G150700, Sevir.4G184700, Sevir.3G028600, Sevir.4G167700, Sevir.3G355500, Sevir.1G133700, Sevir.5G450400, Sevir.8G146000, Sevir.3G288700, Sevir.2G210000, Sevir.5G387900, Sevir.9G273700, Sevir.4G001500, Sevir.2G452200, Sevir.8G217300, Sevir.5G137200, Sevir.3G159300, Sevir.1G337600,
Sevir.8G003100, Sevir.4G285400, Sevir.1G012000, Sevir.5G229300, Sevir.4G048900, Sevir.1G096900, Sevir.9G542900, Sevir.8G019000, Sevir.6G025100, Sevir.4G280300, Sevir.3G362800, Sevir.8G115300, Sevir.3G392800, Sevir.6G257400, Sevir.1G065300, Sevir.5G118200, Sevir.4G100000, Sevir.4G140500, Sevir.5G024900, Sevir.3G408300, Sevir.2G031800, Sevir.4G170700, Sevir.5G030900, Sevir.6G017600, Sevir.3G410200,
Sevir.3G218300, Sevir.1G374800, Sevir.5G389900, Sevir.9G525500, Sevir.2G190700, Sevir.8G248000, Sevir.6G220100, Sevir.5G437900, Sevir.2G314300, Sevir.2G404800, Sevir.7G103200, Sevir.8G228200, Sevir.7G116600, Sevir.3G328700, Sevir.9G489300, Sevir.5G278600, Sevir.4G238600, Sevir.2G418600, Sevir.1G339000, Sevir.1G064100, Sevir.2G399700, Sevir.4G025200, Sevir.9G380900, Sevir.4G148300, Sevir.2G327400,
Sevir.8G021700, Sevir.9G033200, Sevir.8G136400, Sevir.2G305400, Sevir.9G012300, Sevir.7G072600, Sevir.9G128200, Sevir.6G230200, Sevir.8G035700, Sevir.7G190100, Sevir.2G286700, Sevir.8G188000, Sevir.1G119500, Sevir.2G013400, Sevir.9G223500, Sevir.7G242300, Sevir.5G382500, Sevir.7G088800, Sevir.1G011600, Sevir.2G049600, Sevir.1G321900, Sevir.3G125800, Sevir.1G051300, Sevir.9G073100, Sevir.2G382100,
Sevir.2G030000, Sevir.6G102000, Sevir.3G199900, Sevir.9G512100, Sevir.7G152800, Sevir.7G188800, Sevir.9G022700, Sevir.5G409500, Sevir.1G112500, Sevir.8G060500, Sevir.8G109500, Sevir.6G056300, Sevir.1G084600, Sevir.2G323700, Sevir.4G062100, Sevir.7G042300, Sevir.2G233800, Sevir.5G152200, Sevir.3G177200, Sevir.3G098000, Sevir.5G206400, Sevir.4G032000, Sevir.3G127600, Sevir.3G197300, Sevir.4G093400,
Sevir.8G076500, Sevir.1G337800, Sevir.9G449300, Sevir.4G277800, Sevir.7G190000, Sevir.6G230300, Sevir.8G074700, Sevir.5G393400, Sevir.5G421200, Sevir.9G023600, Sevir.7G131600, Sevir.4G020300, Sevir.6G220200, Sevir.7G000600, Sevir.1G024900, Sevir.3G398200, Sevir.3G409300, Sevir.3G165900, Sevir.7G017500, Sevir.2G052200, Sevir.6G255800, Sevir.7G050400, Sevir.8G246600, Sevir.9G281100, Sevir.6G251600,
Sevir.4G239300, Sevir.5G138100, Sevir.3G426300, Sevir.9G238100, Sevir.3G342000, Sevir.6G019900, Sevir.2G002400, Sevir.1G373200, Sevir.5G477200, Sevir.3G336000, Sevir.3G044200, Sevir.6G160500, Sevir.3G145400, Sevir.9G371100, Sevir.5G173900, Sevir.8G153100, Sevir.8G095200, Sevir.2G158700, Sevir.9G068700, Sevir.2G323600, Sevir.1G194700, Sevir.2G186000, Sevir.3G371100, Sevir.7G178800, Sevir.6G095500,
Sevir.1G111200, Sevir.2G310500, Sevir.8G129500, Sevir.3G278500, Sevir.4G032100, Sevir.3G054300, Sevir.6G023400, Sevir.1G051400, Sevir.2G107700, Sevir.2G056400, Sevir.9G193900, Sevir.5G369300, Sevir.2G162400, Sevir.1G071000, Sevir.1G338600, Sevir.5G113400, Sevir.1G384100, Sevir.6G097300, Sevir.5G380500, Sevir.3G344100, Sevir.7G094300, Sevir.5G473700, Sevir.7G126900, Sevir.2G400200, Sevir.2G297900,
Sevir.8G172900, Sevir.5G319200, Sevir.6G034500, Sevir.5G437500, Sevir.5G031900, Sevir.1G246600, Sevir.2G456100, Sevir.1G272600, Sevir.4G226300, Sevir.6G077600, Sevir.3G054100, Sevir.9G097500, Sevir.1G332300, Sevir.9G042600, Sevir.3G242700, Sevir.7G110900, Sevir.9G152400, Sevir.3G376800, Sevir.7G108400, Sevir.2G130800, Sevir.9G473400, Sevir.5G106000, Sevir.5G471400, Sevir.2G333100, Sevir.8G001700,
Sevir.3G071200, Sevir.5G385400, Sevir.1G335900, Sevir.4G004100, Sevir.1G011700, Sevir.3G264100, Sevir.6G200000, Sevir.2G169900, Sevir.2G332900, Sevir.3G026700, Sevir.2G179000, Sevir.5G278500, Sevir.1G097000, Sevir.2G432500, Sevir.2G392000, Sevir.1G051200, Sevir.1G279100, Sevir.5G039800, Sevir.5G380200, Sevir.9G219000, Sevir.6G194200, Sevir.4G011800, Sevir.9G556400, Sevir.9G414900, Sevir.5G397100,
Sevir.5G001000, Sevir.1G048300, Sevir.4G250100, Sevir.2G296500, Sevir.3G185100, Sevir.6G146100, Sevir.2G457400, Sevir.3G063500, Sevir.5G152900, Sevir.5G324600, Sevir.1G167500, Sevir.3G156500, Sevir.1G226700, Sevir.6G035100, Sevir.9G072800, Sevir.8G010600, Sevir.7G172700, Sevir.6G250200, Sevir.9G032400, Sevir.6G228800, Sevir.1G051100, Sevir.2G232100, Sevir.7G336000, Sevir.6G243200, Sevir.9G528200,
Sevir.7G283000, Sevir.5G124800, Sevir.6G161800, Sevir.3G279000, Sevir.3G188900, Sevir.9G506800, Sevir.9G525800, Sevir.2G247400, Sevir.8G104200, Sevir.9G127700, Sevir.9G086700, Sevir.9G531500, Sevir.3G347500, Sevir.9G083900, Sevir.1G119600, Sevir.9G054300, Sevir.4G255400, Sevir.3G280700, Sevir.6G233400, Sevir.3G335900, Sevir.4G229500, Sevir.9G006600, Sevir.8G184000, Sevir.7G295600, Sevir.2G197100,
Sevir.2G300200, Sevir.7G080600, Sevir.3G314400, Sevir.1G337400, Sevir.2G157200, Sevir.2G368300, Sevir.5G016100, Sevir.3G064200, Sevir.9G442600, Sevir.1G247400, Sevir.9G172300, Sevir.9G239900, Sevir.3G051800, Sevir.9G495700, Sevir.6G024000, Sevir.8G054100, Sevir.4G061600, Sevir.2G268000, Sevir.1G267100, Sevir.3G208000, Sevir.5G125200, Sevir.8G036800, Sevir.3G360500, Sevir.5G120400, Sevir.2G424900,
Sevir.5G203300, Sevir.3G114700, Sevir.3G278800, Sevir.1G058700, Sevir.8G175000, Sevir.6G111700, Sevir.9G014300, Sevir.8G177400, Sevir.8G041700, Sevir.1G288500, Sevir.3G305300, Sevir.2G063900, Sevir.3G113300, Sevir.9G386800, Sevir.6G021800, Sevir.9G261000, Sevir.5G263800, Sevir.9G466200, Sevir.3G238800, Sevir.2G329700, Sevir.1G358600, Sevir.4G270500, Sevir.2G263600, Sevir.1G384000, Sevir.1G065900,
Sevir.9G307000, Sevir.2G368200, Sevir.2G432400, Sevir.7G135100, Sevir.7G275200, Sevir.7G320200, Sevir.9G180100, Sevir.5G040900, Sevir.2G094200, Sevir.1G033900, Sevir.2G399100, Sevir.2G409300, Sevir.5G095300, Sevir.2G452700, Sevir.8G152800, Sevir.2G158500, Sevir.9G446000, Sevir.4G234400, Sevir.1G054900, Sevir.7G170800, Sevir.8G082200, Sevir.5G189300, Sevir.1G094500, Sevir.2G185200, Sevir.1G228400,
Sevir.3G070800, Sevir.3G397500, Sevir.3G114400, Sevir.1G158100, Sevir.2G006800, Sevir.9G015500, Sevir.6G004400, Sevir.2G284900, Sevir.J006000, Sevir.6G187500
